A KEGG organism pathway
Organism: Exaiptasia diaphana (Aiptasia) (Eukaryotes > Animals > other Eumetazoa > Cnidarians)
The steps and any description are KEGG's general ones. This genome's genes are matched to them by orthology.
Only part of this genome's gene assignments is listed here.

Interactions and regulation (reference wiring, genes placed by orthology):
  110234315 [ANK2] binds 110233299 [SPTBN1_4_5] group (110233299 [SPTBN1_4_5], 110237485 [SPTBN1_4_5], 110233174 [SPTAN], 110243197 [SPTAN]).
  110246311 [NTN1] binds 110250467 [UNC5].
  110250467 [UNC5] activates 110237259 [PTPN11].
  110246398 [PTK2] activates 110250467 [UNC5] by phosphorylation.
  110244579 [PLCG1] activates D-myo-Inositol 1,4,5-trisphosphate.
  110237952 [ROBO1] activates 110238980 [SRGAP] and 110248852 [ABL1].
  110237952 [ROBO1] inhibits 110244155 [AKT].
  110248852 [ABL1] inhibits 110234796 [CTNNB1] by phosphorylation.
  110238980 [SRGAP] inhibits 110254357 [CDC42] and 110239169 [RHOA].
  110244155 [AKT] inhibits 110246760 [GSK3B] by phosphorylation.
  110246760 [GSK3B] inhibits 110234796 [CTNNB1] by phosphorylation.
  110238980 [SRGAP] inhibits the complex of 110239967 [MYH9s] + 110231520 [MYL12] group (110231520 [MYL12], 110240986 [MYL12], 110240987 [MYL12], 110245010 [MYL12], 110238723 [MYL6], 110238732 [MYL6], 110239394 [MYL6], 110244381 [MYL6], 110254571 [MYL6], 110254707 [MYL6], 110255013 [MYL6]).
  The complex of 110241119 [WASL] + 110253972 [PAK4] activates 110240073 [ACTB_G1] group (110240073 [ACTB_G1], 110243351 [ACTB_G1], 110243352 [ACTB_G1], 110253803 [ACTB_G1], 110253888 [ACTB_G1]).
  110237952 [ROBO1] activates 110250467 [UNC5] and 110254357 [CDC42].
  110249709 [PTPRD] group (110249709 [PTPRD], 110254684 [PTPRD], 110231200 [PTPRF], 110238772 [PTPRF], 110241817 [PTPRF], 110245027 [PTPRF], 110249191 [PTPRF], 110253273 [PTPRF]) binds 110249709 [PTPRD] group.
  110249709 [PTPRD] group activates 110235328 [PPFIA] and the complex of 110237644 [CASKIN] + 110240901 [CASK].
  110240886 [LRRC4C] binds 110231200 [PTPRF] group (110231200 [PTPRF], 110238772 [PTPRF], 110241817 [PTPRF], 110245027 [PTPRF], 110249191 [PTPRF], 110253273 [PTPRF]).
  110232077 [NCK2] indirectly activates 110241119 [WASL].
  110241119 [WASL] indirectly activates 110244757 [ARPC5] group (110244757 [ARPC5], 110233483 [ARPC4], 110250623 [ARPC3], 110249580 [ARPC1A_B], 110246597 [ACTR3], 110240349 [ACTR2], 110254638 [ARPC2]).
  110244757 [ARPC5] group activates 110240073 [ACTB_G1] group.
  110249709 [PTPRD]/110254684 [PTPRD] activates 110236525 [MTSS1].
  110239169 [RHOA]/110250126 [RAC1] indirectly activates 110246398 [PTK2] and 110251985 [BCAR1].
  110239169 [RHOA]/110250126 [RAC1] activates 110233331 [ACTN1_4].
  110233331 [ACTN1_4] binds 110240073 [ACTB_G1] group.
  110235990 [AF6] activates 110233788 [SSX2IP], 110233331 [ACTN1_4], 110231790 [VCL] and 110254357 [CDC42].
  110233788 [SSX2IP] activates 110240073 [ACTB_G1] group.
  110233331 [ACTN1_4] activates 110240073 [ACTB_G1] group.
  110231790 [VCL] activates 110240073 [ACTB_G1] group.
  110240901 [CASK] indirectly activates 110240073 [ACTB_G1] group.
  110244955 [MPP6] indirectly activates 110240073 [ACTB_G1] group.
  110244579 [PLCG1] indirectly activates Calcium cation.
  110244579 [PLCG1] indirectly activates 110247086 [ERK].
  110238105 [GRB2] indirectly activates 110239539 [PIK3R1_2_3].
  110239539 [PIK3R1_2_3] indirectly activates 110244155 [AKT].
  110244885 [VAV] indirectly activates 110244579 [PLCG1].
  110239539 [PIK3R1_2_3] indirectly activates 110253154 [PDPK1].
  110253154 [PDPK1] indirectly activates 110244155 [AKT].

Genes:
  110244579: 1-phosphatidylinositol 4,5-bisphosphate phosphodiesterase gamma-1 isoform X1 [K01116; EC 3.1.4.11]
  110234796: catenin beta 1 [K02105]
  110239539: phosphoinositide-3-kinase regulatory subunit alpha/beta/delta [K02649]
  110246760: glycogen synthase kinase-3 beta [K03083; EC 2.7.11.26]
  110238205: TNF receptor-associated factor 6 [K03175; EC 2.3.2.27]
  110251240: TNF receptor-associated factor 6 isoform X2 [K03175; EC 2.3.2.27]
  110254378: TNF receptor-associated factor 6 [K03175; EC 2.3.2.27]
  110254643: partitioning defective protein 3 [K04237]
  110243074: Ras GTPase-activating protein 1 [K04352]
  110232833: fibroblast growth factor receptor 2 [K04362; EC 2.7.10.1]
  110233109: fibroblast growth factor receptor isoform X3 [K04362; EC 2.7.10.1]
  110233280: fibroblast growth factor receptor 4 isoform X1 [K04362; EC 2.7.10.1]
  110234660: uncharacterized protein LOC110234660 [K04362; EC 2.7.10.1]
  110235402: fibroblast growth factor receptor 2 [K04362; EC 2.7.10.1]
  110238206: fibroblast growth factor receptor 2 [K04362; EC 2.7.10.1]
  110251279: fibroblast growth factor receptor 3 [K04362; EC 2.7.10.1]
  110251328: fibroblast growth factor receptor 1 [K04362; EC 2.7.10.1]
  110238105: growth factor receptor-bound protein 2 [K04364]
  110245894: dual specificity mitogen-activated protein kinase kinase 2 [K04369; EC 2.7.12.2]
  110250375: dual specificity mitogen-activated protein kinase kinase 2-like [K04369; EC 2.7.12.2]
  110247086: mitogen-activated protein kinase 1 [K04371; EC 2.7.11.24]
  110250126: ras-related C3 botulinum toxin substrate 1 isoform X2 [K04392]
  110254357: cell division control protein 42 [K04393]
  110249370: stress-activated protein kinase JNK isoform X1 [K04440; EC 2.7.11.24]
  110236778: mitogen-activated protein kinase 14 [K04441; EC 2.7.11.24]
  110244155: RAC-gamma serine/threonine-protein kinase [K04456; EC 2.7.11.1]
  110239169: ras-like GTP-binding protein RHO [K04513]
  110244246: amyloid-beta A4 protein isoform X1 [K04520]
  110231761: potassium voltage-gated channel protein Shaker [K04874]
  110232983: shaker-related potassium channel tsha2 isoform X1 [K04874]
  110236142: potassium voltage-gated channel subfamily A member 2 [K04874]
  110239570: shaker-related potassium channel tsha2 [K04874]
  110241551: potassium voltage-gated channel subfamily A member 6 [K04874]
  110242650: potassium voltage-gated channel subfamily A member 1 [K04874]
  110243851: potassium voltage-gated channel subfamily A member 1 [K04874]
  110246129: potassium voltage-gated channel subfamily A member 10-like [K04874]
  110251562: potassium voltage-gated channel subfamily A member 1-like [K04874]
  110254461: potassium voltage-gated channel subfamily A member 1 [K04874]
  110234491: potassium voltage-gated channel subfamily A member 2-like [K04875]
  110242646: potassium voltage-gated channel subfamily A member 2 [K04875]
  110243615: potassium voltage-gated channel subfamily A member 7 [K04875]
  110234493: potassium voltage-gated channel subfamily A member 3-like [K04877]
  110244770: short transient receptor potential channel 3-like isoform X1 [K04969]
  110240073: actin, cytoplasmic [K05692]
  110243351: actin, cytoplasmic [K05692]
  110243352: actin, cytoplasmic [K05692]
  110253803: actin, cytoplasmic [K05692]
  110253888: actin, cytoplasmic 1 [K05692]
  110231200: protein sidekick-1 [K05695; EC 3.1.3.48]
  110238772: tyrosine-protein phosphatase Lar [K05695; EC 3.1.3.48]
  110241817: uncharacterized protein LOC110241817 [K05695; EC 3.1.3.48]
  110245027: receptor-type tyrosine-protein phosphatase gamma isoform X1 [K05695; EC 3.1.3.48]
  110249191: receptor-type tyrosine-protein phosphatase F isoform X1 [K05695; EC 3.1.3.48]
  110253273: tyrosine-protein phosphatase Lar isoform X1 [K05695; EC 3.1.3.48]
  110233331: alpha-actinin-1 [K05699]
  110231790: vinculin [K05700]
  110237846: uncharacterized protein LOC110237846 [K05701]
  110235990: afadin [K05702]
  110246398: focal adhesion kinase 1 isoform X1 [K05725; EC 2.7.10.2]
  110251985: breast cancer anti-estrogen resistance protein 1 isoform X2 [K05726]
  110237215: LOW QUALITY PROTEIN: tyrosine-protein kinase CSK-like [K05728; EC 2.7.10.4]
  110244885: guanine nucleotide exchange factor VAV [K05730]
  110253972: serine/threonine-protein kinase PAK 5 [K05734; EC 2.7.11.1]
  110244757: actin-related protein 2\/3 complex subunit 5-C [K05754]
  110233483: actin-related protein 2\/3 complex subunit 4 [K05755]
  110250623: actin-related protein 2\/3 complex subunit 3 [K05756]
  110249580: actin-related protein 2\/3 complex subunit 1A [K05757]
  110254638: actin-related protein 2\/3 complex subunit 2 [K05758]
  110237206: protein kinase C iota type isoform X2 [K06069; EC 2.7.11.13]
  110233788: synovial sarcoma, X breakpoint 2 interacting protein [K06085]
  110233196: partitioning defective protein 6 [K06093]
  110231151: multiple PDZ domain protein [K06095]
  110240901: peripheral plasma membrane protein CASK isoform X1 [K06103; EC 2.7.11.1]
  110233174: spectrin alpha chain, non-erythrocytic 1 [K06114]
  110243197: spectrin alpha chain, non-erythrocytic 1 [K06114]
  110233299: spectrin alpha chain, non-erythrocytic 1 [K06115]
  110237485: spectrin beta chain isoform X1 [K06115]
  110253154: 3-phosphoinositide-dependent protein kinase 1 [K06276; EC 2.7.11.1]
  110245715: neural cell adhesion molecule 1 isoform X1 [K06491]
  110246911: neural cell adhesion molecule 2 [K06491]
  110249088: neural cell adhesion molecule 1 [K06491]
  110251153: peroxidasin homolog [K06491]
  110251171: neural cell adhesion molecule 2 [K06491]
  110248852: tyrosine-protein kinase ABL1 [K06619; EC 2.7.10.2]
  110237952: roundabout, axon guidance receptor 1 [K06753]
  110249709: receptor-type tyrosine-protein phosphatase epsilon [K06777; EC 3.1.3.48]
  110254684: receptor-type tyrosine-protein phosphatase S isoform X1 [K06777; EC 3.1.3.48]
  110251608: plexin A [K06820]
  110246311: netrin 1 [K06843]
  110237259: tyrosine-protein phosphatase non-receptor type 11 [K07293; EC 3.1.3.48]
  110233265: tubulin alpha-1 chain [K07374]
  110233266: tubulin alpha-3 chain [K07374]
  110234048: LOW QUALITY PROTEIN: tubulin alpha-2/alpha-4 chain [K07374]
  110234269: tubulin alpha chain [K07374]
  110234279: tubulin alpha-1 chain [K07374]
  110244565: tubulin alpha-1D chain [K07374]
  110244566: tubulin alpha-1C chain [K07374]
  110245449: tubulin alpha-1A chain [K07374]
  110247468: tubulin alpha-8 chain isoform X2 [K07374]
  110248898: tubulin alpha-1A chain [K07374]
  110233318: tubulin beta chain [K07375]
  110238520: tubulin beta chain isoform X1 [K07375]
  110238521: tubulin beta chain [K07375]
  110243670: tubulin beta chain [K07375]
  110251177: tubulin beta-4B chain [K07375]
  110255137: LOW QUALITY PROTEIN: tubulin beta chain [K07375]
  110232264: contactin associated protein-like 2 [K07380]
  110250467: netrin receptor unc-5 [K07521]
  110240886: netrin-G1 ligand [K07523]
  110238980: SLIT-ROBO Rho GTPase activating protein [K07526]
  110254157: Rap guanine nucleotide exchange factor 2 [K08018]
  110234315: ankyrin-3 isoform X1 [K09255]
  110239967: myosin-10 [K10352]
  110236476: dynein light chain 2, cytoplasmic [K10418]
  110236485: dynein light chain LC6, flagellar outer arm-like [K10418]
  110238723: myosin-2 essential light chain [K12751]
  110238732: myosin-2 essential light chain [K12751]
  110239394: myosin-2 essential light chain [K12751]
  110244381: myosin-2 essential light chain [K12751]
  110254571: myosin-2 essential light chain [K12751]
  110254707: myosin-2 essential light chain-like [K12751]
  110255013: myosin-2 essential light chain [K12751]
  110231520: myosin regulatory light polypeptide 9 [K12757]
  110240986: myosin regulatory light chain 12A [K12757]
  110240987: myosin regulatory light chain 12B-like [K12757]
  110245010: myosin regulatory light chain 12B [K12757]
  110240349: actin-related protein 2 [K17260]
  110246597: actin-related protein 3 [K18584]
  110232077: NCK adaptor protein 2 [K19862]
  110236525: metastasis suppressor protein 1 [K20128]
  110237644: CASK-interacting protein [K21952]
  110241119: neural Wiskott-Aldrich syndrome protein [K23612]
  110235328: liprin-alpha [K26226]
  110244955: MAGUK p55 subfamily member 6 [K28619]

Name of this pathway: IgSF CAM signaling - Exaiptasia diaphana (Aiptasia)
KEGG pathway epa04517
